A KEGG organism pathway
Organism: Magallana gigas (Pacific oyster) (Eukaryotes > Animals > other Protostomes > Mollusks)
Derived from the reference map by orthology, which does not show that the pathway is active here.

Reaction sequence 1:
1) Acetyl-[acyl-carrier protein] + Malonyl-[acyl-carrier protein] => Acetoacetyl-[acp]. Acetyl-[acyl-carrier protein] + Malonyl-[acyl-carrier protein] <=> Acetoacetyl-[acp] + CO2 + Acyl-carrier protein (R04355, EC 2.3.1.179, 2.3.1.85). Catalysed by fatty acid synthase, animal type: 105318687, 105334039, 105338805; 3-oxoacyl-[acyl-carrier-protein] synthase II: 105333760.
2) Acetoacetyl-[acp] <=> (3R)-3-Hydroxybutanoyl-[acyl-carrier protein]. (3R)-3-Hydroxybutanoyl-[acyl-carrier protein] + NADP+ <=> Acetoacetyl-[acp] + NADPH + H+ (R04533, EC 2.3.1.85). Catalysed by fatty acid synthase, animal type: 105318687, 105334039, 105338805.
3) (3R)-3-Hydroxybutanoyl-[acyl-carrier protein] <=> But-2-enoyl-[acyl-carrier protein]. (3R)-3-Hydroxybutanoyl-[acyl-carrier protein] <=> But-2-enoyl-[acyl-carrier protein] + H2O (R04428, EC 2.3.1.85, 4.2.1.-). Catalysed by fatty acid synthase, animal type: 105318687, 105334039, 105338805; 3-hydroxyacyl-thioester dehydratase, animal type: 105340412.
4) But-2-enoyl-[acyl-carrier protein] <=> Butyryl-[acp]. Butyryl-[acp] + NADP+ <=> But-2-enoyl-[acyl-carrier protein] + NADPH + H+ (R04430, EC 2.3.1.85, 1.3.1.-). Catalysed by fatty acid synthase, animal type: 105318687, 105334039, 105338805; mitochondrial enoyl-[acyl-carrier protein] reductase / trans-2-enoyl-CoA reductase: 105348492.
5) Butyryl-[acp] + Malonyl-[acyl-carrier protein] => 3-Oxohexanoyl-[acp]. Butyryl-[acp] + Malonyl-[acyl-carrier protein] <=> 3-Oxohexanoyl-[acp] + CO2 + Acyl-carrier protein (R04952, EC 2.3.1.179, 2.3.1.85). Catalysed by fatty acid synthase, animal type: 105318687, 105334039, 105338805; 3-oxoacyl-[acyl-carrier-protein] synthase II: 105333760.
6) 3-Oxohexanoyl-[acp] <=> (3R)-3-Hydroxyhexanoyl-[acyl-carrier protein]. (3R)-3-Hydroxyhexanoyl-[acyl-carrier protein] + NADP+ <=> 3-Oxohexanoyl-[acp] + NADPH + H+ (R04953, EC 2.3.1.85). Catalysed by fatty acid synthase, animal type: 105318687, 105334039, 105338805.
7) (3R)-3-Hydroxyhexanoyl-[acyl-carrier protein] <=> trans-Hex-2-enoyl-[acp]. (3R)-3-Hydroxyhexanoyl-[acyl-carrier protein] <=> trans-Hex-2-enoyl-[acp] + H2O (R04954, EC 2.3.1.85, 4.2.1.-). Catalysed by fatty acid synthase, animal type: 105318687, 105334039, 105338805; 3-hydroxyacyl-thioester dehydratase, animal type: 105340412.
8) trans-Hex-2-enoyl-[acp] <=> Hexanoyl-[acp]. Hexanoyl-[acp] + NADP+ <=> trans-Hex-2-enoyl-[acp] + NADPH + H+ (R04956, EC 2.3.1.85, 1.3.1.-). Catalysed by fatty acid synthase, animal type: 105318687, 105334039, 105338805; mitochondrial enoyl-[acyl-carrier protein] reductase / trans-2-enoyl-CoA reductase: 105348492.
9) Hexanoyl-[acp] + Malonyl-[acyl-carrier protein] => 3-Oxooctanoyl-[acp]. Hexanoyl-[acp] + Malonyl-[acyl-carrier protein] <=> 3-Oxooctanoyl-[acp] + CO2 + Acyl-carrier protein (R04957, EC 2.3.1.179, 2.3.1.85). Catalysed by fatty acid synthase, animal type: 105318687, 105334039, 105338805; 3-oxoacyl-[acyl-carrier-protein] synthase II: 105333760.
10) 3-Oxooctanoyl-[acp] <=> (3R)-3-Hydroxyoctanoyl-[acyl-carrier protein]. (3R)-3-Hydroxyoctanoyl-[acyl-carrier protein] + NADP+ <=> 3-Oxooctanoyl-[acp] + NADPH + H+ (R04536, EC 2.3.1.85). Catalysed by fatty acid synthase, animal type: 105318687, 105334039, 105338805.
11) (3R)-3-Hydroxyoctanoyl-[acyl-carrier protein] <=> trans-Oct-2-enoyl-[acp]. (3R)-3-Hydroxyoctanoyl-[acyl-carrier protein] <=> trans-Oct-2-enoyl-[acp] + H2O (R04537, EC 2.3.1.85, 4.2.1.-). Catalysed by fatty acid synthase, animal type: 105318687, 105334039, 105338805; 3-hydroxyacyl-thioester dehydratase, animal type: 105340412.
12) trans-Oct-2-enoyl-[acp] <=> Octanoyl-[acp]. Octanoyl-[acp] + NADP+ <=> trans-Oct-2-enoyl-[acp] + NADPH + H+ (R04959, EC 2.3.1.85, 1.3.1.-). Catalysed by fatty acid synthase, animal type: 105318687, 105334039, 105338805; mitochondrial enoyl-[acyl-carrier protein] reductase / trans-2-enoyl-CoA reductase: 105348492.
13) Octanoyl-[acp] + Malonyl-[acyl-carrier protein] => 3-Oxodecanoyl-[acp]. Octanoyl-[acp] + Malonyl-[acyl-carrier protein] <=> 3-Oxodecanoyl-[acp] + CO2 + Acyl-carrier protein (R04960, EC 2.3.1.179, 2.3.1.85). Catalysed by fatty acid synthase, animal type: 105318687, 105334039, 105338805; 3-oxoacyl-[acyl-carrier-protein] synthase II: 105333760.
14) 3-Oxodecanoyl-[acp] <=> (3R)-3-Hydroxydecanoyl-[acyl-carrier protein]. (3R)-3-Hydroxydecanoyl-[acyl-carrier protein] + NADP+ <=> 3-Oxodecanoyl-[acp] + NADPH (R04534, EC 2.3.1.85). Catalysed by fatty acid synthase, animal type: 105318687, 105334039, 105338805.
15) (3R)-3-Hydroxydecanoyl-[acyl-carrier protein] <=> trans-Dec-2-enoyl-[acp]. (3R)-3-Hydroxydecanoyl-[acyl-carrier protein] <=> trans-Dec-2-enoyl-[acp] + H2O (R04535, EC 2.3.1.85, 4.2.1.-). Catalysed by fatty acid synthase, animal type: 105318687, 105334039, 105338805; 3-hydroxyacyl-thioester dehydratase, animal type: 105340412.
16) trans-Dec-2-enoyl-[acp] <=> Decanoyl-[acp]. Decanoyl-[acp] + NADP+ <=> trans-Dec-2-enoyl-[acp] + NADPH + H+ (R04962, EC 2.3.1.85, 1.3.1.-). Catalysed by fatty acid synthase, animal type: 105318687, 105334039, 105338805; mitochondrial enoyl-[acyl-carrier protein] reductase / trans-2-enoyl-CoA reductase: 105348492.
17) Decanoyl-[acp] + Malonyl-[acyl-carrier protein] => 3-Oxododecanoyl-[acp]. Decanoyl-[acp] + Malonyl-[acyl-carrier protein] <=> 3-Oxododecanoyl-[acp] + CO2 + Acyl-carrier protein (R04963, EC 2.3.1.179, 2.3.1.85). Catalysed by fatty acid synthase, animal type: 105318687, 105334039, 105338805; 3-oxoacyl-[acyl-carrier-protein] synthase II: 105333760.
18) 3-Oxododecanoyl-[acp] <=> (3R)-3-Hydroxydodecanoyl-[acyl-carrier protein]. (3R)-3-Hydroxydodecanoyl-[acyl-carrier protein] + NADP+ <=> 3-Oxododecanoyl-[acp] + NADPH + H+ (R04964, EC 2.3.1.85). Catalysed by fatty acid synthase, animal type: 105318687, 105334039, 105338805.
19) (3R)-3-Hydroxydodecanoyl-[acyl-carrier protein] <=> trans-Dodec-2-enoyl-[acp]. (3R)-3-Hydroxydodecanoyl-[acyl-carrier protein] <=> trans-Dodec-2-enoyl-[acp] + H2O (R04965, EC 2.3.1.85, 4.2.1.-). Catalysed by fatty acid synthase, animal type: 105318687, 105334039, 105338805; 3-hydroxyacyl-thioester dehydratase, animal type: 105340412.
20) trans-Dodec-2-enoyl-[acp] <=> Dodecanoyl-[acyl-carrier protein]. Dodecanoyl-[acyl-carrier protein] + NADP+ <=> trans-Dodec-2-enoyl-[acp] + NADPH + H+ (R04725, EC 2.3.1.85, 1.3.1.-). Catalysed by fatty acid synthase, animal type: 105318687, 105334039, 105338805; mitochondrial enoyl-[acyl-carrier protein] reductase / trans-2-enoyl-CoA reductase: 105348492.
21) Dodecanoyl-[acyl-carrier protein] + Malonyl-[acyl-carrier protein] => 3-Oxotetradecanoyl-[acp]. Dodecanoyl-[acyl-carrier protein] + Malonyl-[acyl-carrier protein] <=> 3-Oxotetradecanoyl-[acp] + CO2 + Acyl-carrier protein (R04726, EC 2.3.1.179, 2.3.1.85). Catalysed by fatty acid synthase, animal type: 105318687, 105334039, 105338805; 3-oxoacyl-[acyl-carrier-protein] synthase II: 105333760.
22) 3-Oxotetradecanoyl-[acp] <=> (3R)-3-Hydroxytetradecanoyl-[acyl-carrier protein]. (3R)-3-Hydroxytetradecanoyl-[acyl-carrier protein] + NADP+ <=> 3-Oxotetradecanoyl-[acp] + NADPH + H+ (R04566, EC 2.3.1.85). Catalysed by fatty acid synthase, animal type: 105318687, 105334039, 105338805.
23) (3R)-3-Hydroxytetradecanoyl-[acyl-carrier protein] <=> trans-Tetradec-2-enoyl-[acp]. (3R)-3-Hydroxytetradecanoyl-[acyl-carrier protein] <=> trans-Tetradec-2-enoyl-[acp] + H2O (R04568, EC 2.3.1.85, 4.2.1.-). Catalysed by fatty acid synthase, animal type: 105318687, 105334039, 105338805; 3-hydroxyacyl-thioester dehydratase, animal type: 105340412.
24) trans-Tetradec-2-enoyl-[acp] <=> Tetradecanoyl-[acp]. Tetradecanoyl-[acp] + NADP+ <=> trans-Tetradec-2-enoyl-[acp] + NADPH + H+ (R04967, EC 2.3.1.85, 1.3.1.-). Catalysed by fatty acid synthase, animal type: 105318687, 105334039, 105338805; mitochondrial enoyl-[acyl-carrier protein] reductase / trans-2-enoyl-CoA reductase: 105348492.
25) Tetradecanoyl-[acp] + Malonyl-[acyl-carrier protein] => 3-Oxohexadecanoyl-[acp]. Tetradecanoyl-[acp] + Malonyl-[acyl-carrier protein] <=> 3-Oxohexadecanoyl-[acp] + CO2 + Acyl-carrier protein (R04968, EC 2.3.1.179, 2.3.1.85). Catalysed by fatty acid synthase, animal type: 105318687, 105334039, 105338805; 3-oxoacyl-[acyl-carrier-protein] synthase II: 105333760.
26) 3-Oxohexadecanoyl-[acp] <=> (3R)-3-Hydroxypalmitoyl-[acyl-carrier protein]. (3R)-3-Hydroxypalmitoyl-[acyl-carrier protein] + NADP+ <=> 3-Oxohexadecanoyl-[acp] + NADPH + H+ (R04543, EC 2.3.1.85). Catalysed by fatty acid synthase, animal type: 105318687, 105334039, 105338805.
27) (3R)-3-Hydroxypalmitoyl-[acyl-carrier protein] <=> trans-Hexadec-2-enoyl-[acp]. (3R)-3-Hydroxypalmitoyl-[acyl-carrier protein] <=> trans-Hexadec-2-enoyl-[acp] + H2O (R04544, EC 2.3.1.85, 4.2.1.-). Catalysed by fatty acid synthase, animal type: 105318687, 105334039, 105338805; 3-hydroxyacyl-thioester dehydratase, animal type: 105340412.
28) trans-Hexadec-2-enoyl-[acp] <=> Hexadecanoyl-[acp]. Hexadecanoyl-[acp] + NADP+ <=> trans-Hexadec-2-enoyl-[acp] + NADPH + H+ (R04970, EC 2.3.1.85, 1.3.1.-). Catalysed by fatty acid synthase, animal type: 105318687, 105334039, 105338805; mitochondrial enoyl-[acyl-carrier protein] reductase / trans-2-enoyl-CoA reductase: 105348492.

Reaction sequence 2:
1) Acetyl-CoA <=> Malonyl-CoA. ATP + Acetyl-CoA + HCO3- <=> ADP + Orthophosphate + Malonyl-CoA (R00742, EC 6.4.1.2). Catalysed by acetyl-CoA carboxylase / biotin carboxylase 1: 105326240, 105343342.
2) Malonyl-CoA => Malonyl-[acyl-carrier protein]. Malonyl-CoA + Acyl-carrier protein <=> CoA + Malonyl-[acyl-carrier protein] (R01626, EC 2.3.1.39, 2.3.1.85). Catalysed by [acyl-carrier-protein] S-malonyltransferase: 105317687; fatty acid synthase, animal type: 105318687, 105334039, 105338805.
3) From the substrate of step 1: Acetyl-CoA => Acetyl-[acyl-carrier protein]. Acetyl-CoA + Acyl-carrier protein <=> CoA + Acetyl-[acyl-carrier protein] (R01624, EC 2.3.1.85). Catalysed by fatty acid synthase, animal type: 105318687, 105334039, 105338805.
4) Acetyl-[acyl-carrier protein] + Malonyl-[acyl-carrier protein] => Acetoacetyl-[acp]. Reaction R04355 (105318687, 105334039, 105338805, 105333760), as in step 1 of reaction sequence 1.

Further reactions:
Hexadecanoic acid => Palmitoyl-CoA. ATP + Hexadecanoic acid + CoA <=> AMP + Palmitoyl-CoA + Diphosphate (R01280, EC 6.2.1.3). Catalysed by long-chain-fatty-acid---CoA ligase: 105332999, 105342925, 105343427, 105343431, 105348806; long-chain-fatty-acid---CoA ligase: 105336774.
Acyl-[acyl-carrier protein] + Malonyl-[acyl-carrier protein] => 3-Oxoacyl-[acyl-carrier protein]. Acyl-[acyl-carrier protein] + Malonyl-[acyl-carrier protein] <=> 3-Oxoacyl-[acyl-carrier protein] + CO2 + Acyl-carrier protein (R02768, EC 2.3.1.179). Catalysed by 3-oxoacyl-[acyl-carrier-protein] synthase II: 105333760.
(3R)-3-Hydroxyacyl-[acyl-carrier protein] <=> trans-2,3-Dehydroacyl-[acyl-carrier protein]. (3R)-3-Hydroxyacyl-[acyl-carrier protein] <=> trans-2,3-Dehydroacyl-[acyl-carrier protein] + H2O (R10208, EC 4.2.1.-). Catalysed by 3-hydroxyacyl-thioester dehydratase, animal type: 105340412.
trans-2,3-Dehydroacyl-[acyl-carrier protein] <=> Acyl-[acyl-carrier protein]. Acyl-[acyl-carrier protein] + NADP+ <=> trans-2,3-Dehydroacyl-[acyl-carrier protein] + NADPH + H+ (R01404, EC 1.3.1.-). Catalysed by fatty acid synthase, animal type: 105318687, 105334039, 105338805; mitochondrial enoyl-[acyl-carrier protein] reductase / trans-2-enoyl-CoA reductase: 105348492.
Hexadecanoyl-[acp] + Malonyl-[acyl-carrier protein] => 3-Oxostearoyl-[acp]. Hexadecanoyl-[acp] + Malonyl-[acyl-carrier protein] <=> 3-Oxostearoyl-[acp] + Acyl-carrier protein + CO2 (R07762, EC 2.3.1.179). Catalysed by 3-oxoacyl-[acyl-carrier-protein] synthase II: 105333760.
Octanoyl-[acp] => Octanoic acid. Octanoyl-[acp] + H2O <=> Acyl-carrier protein + Octanoic acid (R08157, EC 3.1.2.21). Catalysed by medium-chain acyl-[acyl-carrier-protein] hydrolase: 105339010.
Decanoyl-[acp] => Decanoic acid. Decanoyl-[acp] + H2O <=> Acyl-carrier protein + Decanoic acid (R08158, EC 3.1.2.21). Catalysed by medium-chain acyl-[acyl-carrier-protein] hydrolase: 105339010.
Dodecanoyl-[acyl-carrier protein] => Dodecanoic acid. Dodecanoyl-[acyl-carrier protein] + H2O <=> Acyl-carrier protein + Dodecanoic acid (R04014, EC 3.1.2.21). Catalysed by medium-chain acyl-[acyl-carrier-protein] hydrolase: 105339010.
Tetradecanoyl-[acp] => Tetradecanoic acid. Tetradecanoyl-[acp] + H2O <=> Acyl-carrier protein + Tetradecanoic acid (R08159, EC 3.1.2.14). Catalysed by fatty acid synthase, animal type: 105318687, 105334039, 105338805.
Hexadecanoyl-[acp] => Hexadecanoic acid. Hexadecanoyl-[acp] + H2O <=> Acyl-carrier protein + Hexadecanoic acid (R01706, EC 2.3.1.85). Catalysed by fatty acid synthase, animal type: 105318687, 105334039, 105338805.
Malonyl-CoA + Acetyl-CoA => Long-chain fatty acid. Acetyl-CoA + n Malonyl-CoA + 2n NADPH + 2n H+ <=> Long-chain fatty acid + n CO2 + 2n NADP+ + (n+1) CoA + n H2O (R05188, EC 2.3.1.85). Catalysed by fatty acid synthase, animal type: 105318687, 105334039, 105338805.
Long-chain fatty acid => Long-chain acyl-CoA. ATP + Long-chain fatty acid + CoA <=> AMP + Diphosphate + Long-chain acyl-CoA (R00390, EC 6.2.1.3). Catalysed by long-chain-fatty-acid---CoA ligase: 105332999, 105342925, 105343427, 105343431, 105348806; long-chain-fatty-acid---CoA ligase: 105336774.
Malonate => Malonyl-CoA. ATP + Malonate + CoA <=> AMP + Diphosphate + Malonyl-CoA (R12300, EC 6.2.1.76, 6.2.1.-). Catalysed by malonyl-CoA/methylmalonyl-CoA synthetase: 105342284.
Long-chain acyl-[acyl-carrier protein] => Long-chain fatty acid. Long-chain acyl-[acyl-carrier protein] + H2O <=> Acyl-carrier protein + Long-chain fatty acid (R12329, EC 3.1.2.21). Catalysed by medium-chain acyl-[acyl-carrier-protein] hydrolase: 105339010.

Other genes on the map:
105330728: estradiol 17-beta-dehydrogenase 8 isoform X2 [K13370; EC 1.1.1.62, 1.1.1.239]

The pathway described above: Fatty acid biosynthesis - Magallana gigas (Pacific oyster)
KEGG pathway crg00061
Class: Metabolism > Lipid metabolism

Modules complete in this genome:
beta-Oxidation, acyl-CoA synthesis (M00086)
Fatty acid biosynthesis, initiation (M00082)
Fatty acid biosynthesis, elongation (M00083)
